# Acylcarnitine nona-2,5-dienoylcarnitine (SMP0123430, PW124886)

Organism: Homo sapiens
Category: Metabolite Pathway / Metabolic

## Description
nona-2,5-dienoylcarnitine is an acylcarnitine. The general role of acylcarnitines is to transport acyl-groups, organic acids and fatty acids, from the cytoplasm into the mitochondria so that they can be broken down to produce energy. As part of this process, nona-2,5-dienoic acid is first transported into the cell via the long-chain fatty acid transport protein 1 (FATP1). Once inside the cell it undergoes a reaction to form an acyl-CoA derivative called nona-2,5-dienoyl-CoA. This reaction is facilitated by the long-chain fatty-acid CoA ligase 1 protein, which adds a CoA moiety to appropriate acyl groups. Many acyl-CoA groups will then further react with other zwitterionic compounds such as carnitine (to form acylcarnitines) and amino acids (to form acyl amides). The carnitine needed to form acylcarnitines inside the cell is transported into the cell by the organic cation/carnitine transporter 2. In forming an acylcarnitine derivative, nona-2,5-dienoyl-CoA reacts with L-carnitine to form nona-2,5-dienoylcarnitine. This reaction is catalyzed by carnitine O-palmitoyltransferase. This enzyme resides in the mitochondrial outer membrane. While this reaction takes place, the nona-2,5-dienoylcarnitine is moved into the mitochondrial intermembrane space. Following the reaction, the newly synthesized acylcarnitine is transported into the mitochondrial matrix by a mitochondrial carnitine/acylcarnitine carrier protein found in the mitochondrial inner membrane. Once in the matrix, nona-2,5-dienoylcarnitine can react with the carnitine O-palmitoyltransferase 2 enzyme found in the mitochondrial inner membrane to once again form nona-2,5-dienoyl-CoA and L-carnitine. nona-2,5-dienoyl-CoA then enters into the mitochondrial beta-oxidation pathway to form aceytl-CoA. Acetyl-CoA can go on to enter the TCA cycle, or it can react with L-carnitine to form L-acetylcarnitine in a reaction catalyzed by Carnitine O-acetyltransferase. This reaction can occur in both directions, and L-acetylcarnitine and CoA can react to form acetyl-CoA and L-carnitine in certain circumstances. Finally, acetyl-CoA in the cytosol can be catalyzed by acetyl-CoA carboxylase 1 to form malonyl-CoA, which inhibits the action of carnitine O-palmitoyltransferase 1, thereby preventing nona-2,5-dienoylcarnitine from forming and thereby preventing it from being transported into the mitochondria.

## Reactions among these elements
1. Malonyl-CoA => Acetyl-CoA + Carbon dioxide; enzyme: Malonyl-CoA decarboxylase, mitochondrial (MLYCD)
2. Acetyl-CoA + L-Carnitine <=> L-Acetylcarnitine + Coenzyme A; enzyme: Carnitine O-acetyltransferase (CRAT)
3. L-Acetylcarnitine + L-Carnitine => Acetyl-CoA + Coenzyme A; enzyme: Carnitine O-acetyltransferase (CRAT)
4. Acetyl-CoA => Malonyl-CoA; enzyme: Acetyl-CoA carboxylase 1 (ACACA)

## Proteins
Carnitine O-palmitoyltransferase 1, liver isoform (CPT1A, P50416); Long-chain fatty acid transport protein 1 (SLC27A1, Q6PCB7); Mitochondrial carnitine/acylcarnitine carrier protein (SLC25A20, O43772); Long-chain-fatty-acid--CoA ligase 1 (ACSL1, P33121); Acetyl-CoA carboxylase 1 (ACACA, Q13085); Malonyl-CoA decarboxylase, mitochondrial (MLYCD, O95822); Carnitine O-palmitoyltransferase 2, mitochondrial (CPT2, P23786); Carnitine O-acetyltransferase (CRAT, P43155); Transporter

## Genes in the diagram
SLC22A5

## Compounds and other labels in the diagram
Acetyl-CoA; Adenosine monophosphate; Adenosine triphosphate; Biotin; Carbon dioxide; Coenzyme A; Fatty Acids; L-Acetylcarnitine; L-Carnitine; Magnesium; Malonyl-CoA; Manganese; Pyrophosphate

## References
PMID 1607358, PMID 8584017, PMID 14702039, PMID 12189492, PMID 7892212